Protein glycosylation in Miniimonas arenae

Class: Protein modification. Proteins placed by automatic annotation (unreviewed entries).

Other members. Genes: FH969_12990 (A0A5C5B8E5)
